# Protein biosynthesis > translation initiation > Pre-Initiation Complex (PIC) module > eIF2 Met-tRNA binding factor activity > eIF2-GDP recycling complex (eIF2B) > component eIF2B-delta

Organism: Saccharum spontaneum
Source: MapMan bin assignment (PLAZA 5.0)

Genes assigned to this bin (7):
Sspon.02G0031590-1A, Sspon.02G0031590-1P, Sspon.01G0024260-2D, Sspon.02G0031590-3D, Sspon.01G0024260-1A, Sspon.02G0032740-1A, Sspon.02G0031590-2B

Identifier: 17.4.1.2.3.4
Parent bin: Protein biosynthesis > translation initiation > Pre-Initiation Complex (PIC) module > eIF2 Met-tRNA binding factor activity > eIF2-GDP recycling complex (eIF2B)
